Pentose phosphate pathway in Peptacetobacter hiranonis DSM 13275

Genome GCF_008151785.1 (Clostridia); 4 of 8 orthologous groups present.

- Pgl, 6-phosphogluconolactonase (COG0363; EC 3.1.1.31): KGNDJEFE_RS09845 (WP_006440768.1, 248 aa)
- Rpe, Ribulose-5-phosphate 3-epimerase (COG0036; EC 5.1.3.1): KGNDJEFE_RS04375 (WP_006440019.1, 217 aa)
- RpiB, Ribose 5-phosphate isomerase B (COG0698; EC 5.3.1.6): KGNDJEFE_RS11310 (WP_040410749.1, 150 aa)
- TalB, Transaldolase (COG0176; EC 2.2.1.2): KGNDJEFE_RS01915 (WP_006438979.1, 226 aa)
Not found in this genome: Zwf (COG0364), Gnd (COG0362), RpiA (COG0120), TktA (COG0021)
